ABC transporters - Bacillus arachidis
KEGG pathway bard02010
Organism: Bacillus arachidis (Prokaryotes > Bacteria > Bacilli > Bacillus)
Genes are placed on KEGG's reference pathway by orthology. The organism may not use every step.
Class: Environmental Information Processing > Membrane transport

The ATP-binding cassette (ABC) transporters form one of the largest known protein families, and are widespread in bacteria, archaea, and eukaryotes. They couple ATP hydrolysis to active transport of a wide variety of substrates such as ions, sugars, lipids, sterols, peptides, proteins, and drugs. The structure of a prokaryotic ABC transporter usually consists of three components; typically two integral membrane proteins each having six transmembrane segments, two peripheral proteins that bind and hydrolyze ATP, and a periplasmic (or lipoprotein) substrate-binding protein. Many of the genes for the three components form operons as in fact observed in many bacterial and archaeal genomes. On the other hand, in a typical eukaryotic ABC transporter, the membrane spanning protein and the ATP-binding protein are fused, forming a multi-domain protein with the membrane-spanning domain (MSD) and the nucleotide-binding domain (NBD).

Interactions and regulation (reference wiring, genes placed by orthology):
Key: -> activation, -| inhibition, => induced expression, =| repressed expression, --- binding, -+- dissociation, ..> indirect effect, -/- lost interaction, ... state change.
Orthophosphate is linked to the complex of pstB + pstA + pstC + QRY57_21105 [pstS]/QRY57_05360 [pstS] (relation type not given)
Teichoic acid is linked to the complex of tagH + QRY57_25900 [tagG] (relation type not given)
4-Amino-5-hydroxymethyl-2-methylpyrimidine/N-Formyl-4-amino-5-aminomethyl-2-methylpyrimidine is linked to the complex of QRY57_05525 [thiZ] + QRY57_05530 [thiX] + QRY57_05535 [thiY] (relation type not given)
L-Aspartate/L-Glutamate/L-Glutamine is linked to the complex of QRY57_05030 [peb1A] + QRY57_05035 [peb1B]/QRY57_05040 [peb1B] + QRY57_05025 [peb1C] (relation type not given)
Hemine is linked to the complex of QRY57_15470 [hrtA]/QRY57_18485 [hrtA]/QRY57_06310 [hrtA] + QRY57_15475 [hrtB]/QRY57_18480 [hrtB]/QRY57_06305 [hrtB] (relation type not given)
Bacitracin is linked to the complex of QRY57_03235 [bcrA] + QRY57_03230 [bcrB] (relation type not given)
Spermidine/Putrescine is linked to the complex of potA + QRY57_08225 [potB] + potC + QRY57_08235 [potD] (relation type not given)
Fe3+ is linked to QRY57_25665 [afuA] (relation type not given)
Molybdate is linked to the complex of modB + modA (relation type not given)
L-Cystine is linked to the complex of QRY57_06100 [tcyC] + QRY57_06095 [tcyB] + QRY57_06090 [tcyA] (relation type not given)
Bacitracin is linked to the complex of QRY57_23785 [bceA]/QRY57_00280 [bceA] + QRY57_23780 [bceB]/QRY57_00275 [bceB] (relation type not given)
L-Arginine/L-Lysine/L-Histidine is linked to the complex of QRY57_20570 [artP] + QRY57_20565 [artQ] + QRY57_20560 [artR] (relation type not given)
Maltose/Maltodextrin is linked to ugpC (relation type not given)
Betaine/Choline/L-Proline is linked to the complex of QRY57_14170 [proV] + QRY57_14165 [proW] + QRY57_14175 [proX] (relation type not given)
Betaine/Choline/L-Proline is linked to the complex of QRY57_12665 [opuA] + QRY57_12670 [opuC] (relation type not given)
Galactose oligosaccharide/Cyclomaltodextrin/Maltodextrin is linked to the complex of ugpC + malD + QRY57_19840 [ganP] + QRY57_19845 [cycB] (relation type not given)
L-Valine/L-Leucine/L-Isoleucine is linked to the complex of QRY57_11010 [livF] + QRY57_11005 [livG] + QRY57_11020 [livM] + QRY57_11015 [livH] + QRY57_11000 [livK] (relation type not given)
Melibiose/Raffinose/Isomaltotriose is linked to ugpC (relation type not given)
Mannitol/D-Sorbitol is linked to ugpC (relation type not given)
D-Methionine is linked to the complex of QRY57_15400 [metN]/QRY57_24615 [metN] + QRY57_15395 [metI]/QRY57_24610 [metI]/QRY57_03470 [metI] + metQ/QRY57_15410 [metQ] (relation type not given)
Sucrose/Maltose/alpha,alpha-Trehalose is linked to ugpC (relation type not given)
Oligopeptide is linked to the complex of QRY57_07630 [oppF] + QRY57_07625 [oppD] + QRY57_07620 [oppC] + QRY57_07615 [oppB] + QRY57_11375 [oppA] group (QRY57_11375 [oppA], QRY57_14370 [oppA], QRY57_17570 [oppA], QRY57_17575 [oppA], QRY57_17580 [oppA], QRY57_07610 [oppA], QRY57_10475 [oppA]) (relation type not given)
Cellobiose is linked to ugpC (relation type not given)
alpha-1,5-L-Arabinobiose/alpha-1,5-L-Arabinotriose/alpha-1,5-L-Arabinotetraose is linked to ugpC (relation type not given)
Chitobiose is linked to ugpC (relation type not given)
Fe(III)hydroxamate is linked to the complex of QRY57_22290 [fhuD] + fhuB (relation type not given)
D-Glucose/D-Mannose is linked to ugpC (relation type not given)
Adenosine/Inosine/Uridine is linked to the complex of QRY57_18620 [bmpA] + QRY57_18605 [nupC] + QRY57_18615 [nupA] + QRY57_18610 [nupB] (relation type not given)
Zinc cation is linked to the complex of QRY57_21155 [znuC] + QRY57_21150 [znuB] + QRY57_11345 [znuA] (relation type not given)
AI-2/D-Ribose/D-Xylose is linked to the complex of QRY57_05130 [rbsA] + rbsC + rbsB (relation type not given)
Biotin is linked to QRY57_17785 [bioY]/QRY57_24200 [bioY]/QRY57_24905 [bioY] (relation type not given)
AI-2 is linked to the complex of QRY57_14960 [lsrA] + QRY57_14950 [lsrD] + QRY57_14955 [lsrC] + lsrB (relation type not given)
Biotin is linked to the complex of QRY57_13880 [ecfT]/QRY57_16105 [ecfT]/QRY57_02470 [ecfT] + QRY57_02460 [ecfA1] + QRY57_17785 [bioY]/QRY57_24200 [bioY]/QRY57_24905 [bioY] + QRY57_02465 [ecfA2] (relation type not given)
sn-Glycerol 3-phosphate is linked to the complex of ugpC + QRY57_04625 [ugpE] + QRY57_04620 [ugpA] + QRY57_18070 [ugpB]/QRY57_04630 [ugpB] (relation type not given)

Genes:
QRY57_05535: ABC transporter substrate-binding protein [K15598]
QRY57_05530: ABC transporter permease [K15599]
QRY57_05525: ABC transporter ATP-binding protein [K15600]
modA (QRY57_02730): molybdate ABC transporter substrate-binding protein [K02020]
modB (QRY57_02725): molybdate ABC transporter permease subunit [K02018]
QRY57_25665: ABC transporter substrate-binding protein [K02012]
QRY57_08235: spermidine/putrescine ABC transporter substrate-binding protein [K11069]
potC (QRY57_08230): spermidine/putrescine ABC transporter permease PotC [K11070]
QRY57_08225: ABC transporter permease [K11071]
potA (QRY57_08220): spermidine/putrescine ABC transporter ATP-binding protein PotA [K11072; EC 7.6.2.11]
QRY57_14175: glycine betaine ABC transporter substrate-binding protein [K02002]
QRY57_14165: proline/glycine betaine ABC transporter permease [K02001]
QRY57_14170: glycine betaine/L-proline ABC transporter ATP-binding protein [K02000; EC 7.6.2.9]
QRY57_12670: ABC transporter permease/substrate-binding protein [K05845, K05846]
QRY57_12665: ABC transporter ATP-binding protein [K05847; EC 7.6.2.9]
ugpC (QRY57_12735): sn-glycerol-3-phosphate ABC transporter ATP-binding protein UgpC [K10112; EC 7.5.2.-]
ugpC (QRY57_19865): sn-glycerol-3-phosphate ABC transporter ATP-binding protein UgpC [K10112; EC 7.5.2.-]
ugpC (QRY57_04770): sn-glycerol-3-phosphate ABC transporter ATP-binding protein UgpC [K10112; EC 7.5.2.-]
QRY57_19845: extracellular solute-binding protein [K15770]
QRY57_19840: ABC transporter permease subunit [K15771]
malD (QRY57_19835): maltosaccharide ABC transporter permease MalD [K15772]
QRY57_18620: BMP family protein [K07335]
QRY57_18610: ABC transporter permease [K23535]
QRY57_18605: ABC transporter permease [K23536]
QRY57_18615: ABC transporter ATP-binding protein [K23537]
rbsB (QRY57_05140): ribose ABC transporter substrate-binding protein RbsB [K10439]
rbsC (QRY57_05135): ribose ABC transporter permease [K10440]
QRY57_05130: sugar ABC transporter ATP-binding protein [K10441; EC 7.5.2.7]
rbsD (QRY57_05125): D-ribose pyranase [K06726; EC 5.4.99.62]
QRY57_18070: ABC transporter substrate-binding protein [K05813]
QRY57_04630: ABC transporter substrate-binding protein [K05813]
QRY57_04620: sugar ABC transporter permease [K05814]
QRY57_04625: carbohydrate ABC transporter permease [K05815]
ugpC (QRY57_04615): sn-glycerol-3-phosphate ABC transporter ATP-binding protein UgpC [K05816; EC 7.6.2.10]
QRY57_21105: PstS family phosphate ABC transporter substrate-binding protein [K02040]
QRY57_05360: phosphate ABC transporter substrate-binding protein PstS family protein [K02040]
pstC (QRY57_21100): phosphate ABC transporter permease subunit PstC [K02037]
pstC (QRY57_05365): phosphate ABC transporter permease subunit PstC [K02037]
pstA (QRY57_21095): phosphate ABC transporter permease PstA [K02038]
pstA (QRY57_05370): phosphate ABC transporter permease PstA [K02038]
pstB (QRY57_21090): phosphate ABC transporter ATP-binding protein [K02036; EC 7.3.2.1]
QRY57_05030: glutamate ABC transporter substrate-binding protein [K10039]
QRY57_05035: amino acid ABC transporter permease [K10040]
QRY57_05040: amino acid ABC transporter permease [K10040]
QRY57_05025: amino acid ABC transporter ATP-binding protein [K10041; EC 7.4.2.1]
QRY57_06090: amino acid ABC transporter substrate-binding protein [K02424]
QRY57_06095: amino acid ABC transporter permease [K10009]
QRY57_06100: amino acid ABC transporter ATP-binding protein [K10010; EC 7.4.2.1]
QRY57_20570: transporter substrate-binding domain-containing protein [K23059]
QRY57_20565: amino acid ABC transporter permease [K17077]
QRY57_20560: amino acid ABC transporter ATP-binding protein [K23060; EC 7.4.2.1]
QRY57_11000: substrate-binding domain-containing protein [K01999]
QRY57_11015: branched-chain amino acid ABC transporter permease [K01997]
QRY57_11020: branched-chain amino acid ABC transporter permease [K01998]
QRY57_11005: ABC transporter ATP-binding protein [K01995]
QRY57_11010: ABC transporter ATP-binding protein [K01996]
QRY57_15410: MetQ/NlpA family ABC transporter substrate-binding protein [K02073]
metQ (QRY57_24600): methionine ABC transporter substrate-binding lipoprotein MetQ [K02073]
metQ (QRY57_24605): methionine ABC transporter substrate-binding lipoprotein MetQ [K02073]
QRY57_15395: methionine ABC transporter permease [K02072]
QRY57_24610: methionine ABC transporter permease [K02072]
QRY57_03470: methionine ABC transporter permease [K02072]
QRY57_15400: ATP-binding cassette domain-containing protein [K02071]
QRY57_24615: methionine ABC transporter ATP-binding protein [K02071]
QRY57_11375: peptide ABC transporter substrate-binding protein [K15580]
QRY57_14370: peptide ABC transporter substrate-binding protein [K15580]
QRY57_17570: peptide ABC transporter substrate-binding protein [K15580]
QRY57_17575: peptide ABC transporter substrate-binding protein [K15580]
QRY57_17580: peptide ABC transporter substrate-binding protein [K15580]
QRY57_07610: peptide ABC transporter substrate-binding protein [K15580]
QRY57_10475: peptide ABC transporter substrate-binding protein [K15580]
QRY57_07615: ABC transporter permease [K15581]
QRY57_07620: ABC transporter permease [K15582]
QRY57_07625: ABC transporter ATP-binding protein [K15583]
QRY57_07630: ATP-binding cassette domain-containing protein [K10823]
QRY57_22290: iron-siderophore ABC transporter substrate-binding protein [K23227]
fhuB (QRY57_22295): Fe(3+)-hydroxamate ABC transporter permease FhuB [K23228]
QRY57_11345: metal ABC transporter substrate-binding protein [K09815]
QRY57_21150: metal ABC transporter permease [K09816]
QRY57_21155: metal ABC transporter ATP-binding protein [K09817; EC 7.2.2.20]
QRY57_17785: biotin transporter BioY [K03523]
QRY57_24200: biotin transporter BioY [K03523]
QRY57_24905: biotin transporter BioY [K03523]
QRY57_13880: energy-coupling factor transporter transmembrane component T [K16785]
QRY57_16105: energy-coupling factor transporter transmembrane component T [K16785]
QRY57_02470: energy-coupling factor transporter transmembrane protein EcfT [K16785]
QRY57_02460: energy-coupling factor ABC transporter ATP-binding protein [K16786; EC 7.-.-.-]
QRY57_02465: energy-coupling factor ABC transporter ATP-binding protein [K16787; EC 7.-.-.-]
lsrB (QRY57_14945): autoinducer 2 ABC transporter substrate-binding protein LsrB [K10555]
QRY57_14955: sugar ABC transporter permease [K10556]
QRY57_14950: autoinducer 2 import system permease LsrD [K10557]
QRY57_14960: sugar ABC transporter ATP-binding protein [K10558]
QRY57_25900: ABC transporter permease [K09692]
tagH (QRY57_25895): teichoic acids export ABC transporter ATP-binding subunit TagH [K09693; EC 7.5.2.4]
QRY57_15475: ABC transporter permease [K09813]
QRY57_18480: ABC transporter permease [K09813]
QRY57_06305: ABC transporter permease [K09813]
QRY57_15470: ABC transporter ATP-binding protein [K09814; EC 7.6.2.-]
QRY57_18485: ABC transporter ATP-binding protein [K09814; EC 7.6.2.-]
QRY57_06310: ABC transporter ATP-binding protein [K09814; EC 7.6.2.-]
QRY57_03230: ABC transporter permease [K19310]
QRY57_03235: ABC transporter ATP-binding protein [K19309]
QRY57_23780: ABC transporter permease [K11632]
QRY57_00275: ABC transporter permease [K11632]
QRY57_23785: ABC transporter ATP-binding protein [K11631]
QRY57_00280: ABC transporter ATP-binding protein [K11631]
QRY57_10415: ABC transporter permease [K20461]
QRY57_10420: ABC transporter permease [K20461]
QRY57_10425: ABC transporter ATP-binding protein [K20459]
ftsX (QRY57_25340): permease-like cell division protein FtsX [K09811]
ftsE (QRY57_25345): cell division ATP-binding protein FtsE [K09812]
QRY57_20175: ABC-2 transporter permease [K16919]
QRY57_20180: ABC transporter permease subunit [K16919]
QRY57_20170: ABC transporter ATP-binding protein [K16921]
QRY57_18160: ABC transporter transmembrane domain-containing protein [K18889]
QRY57_06075: ABC transporter transmembrane domain-containing protein [K18889]
QRY57_18155: ABC transporter ATP-binding protein [K18890]
QRY57_06080: ABC transporter ATP-binding protein [K18890]
QRY57_11075: ABC transporter ATP-binding protein [K18104; EC 7.6.2.2]
QRY57_06600: ABC transporter ATP-binding protein [K18887]
QRY57_06595: ABC transporter ATP-binding protein [K18888]
QRY57_00985: peptidase domain-containing ABC transporter [K20344]
QRY57_10310: Vga family ABC-F type ribosomal protection protein [K18231]
QRY57_13425: Lsa family ABC-F type ribosomal protection protein [K19350]

Compounds on the reference map, across all species:
Orthophosphate; L-Glutamate; D-Glucose; Heme; Manganese; Glycine; Zinc cation; L-Alanine; L-Lysine; L-Aspartate; Glutathione; Sulfate; L-Arginine; L-Glutamine; L-Serine; Copper; L-Ornithine; L-Phenylalanine; Urea; Nitrite; Sucrose; sn-Glycerol 3-phosphate; D-Fructose; Oligopeptide; Dipeptide; Choline; Glycerol; Biotin; D-Ribose; L-Leucine; Putrescine; L-Histidine; myo-Inositol; N-Acetyl-D-glucosamine; L-Proline; L-Amino acid; D-Mannose; Cobalt ion; D-Xylose; L-Valine; Cellobiose; L-Threonine; Maltose; Adenosine; Lactose; Nitrate; Taurine; Riboflavin; L-Arabinose; HCO3-; Nickel; Inosine; Uridine; Spermidine; Thiosulfate; Deoxyguanosine; D-Galacturonate; Lipopolysaccharide; Thiamine; Xylitol; Guanosine; Mannitol; L-Isoleucine; 5-Aminolevulinate; Pectate; Cytidine; Carnitine; L-Cystine; Raffinose; Erythritol; Deoxyuridine; Deoxyadenosine; Betaine; D-Sorbitol; D-Methionine; Phospholipid; Deoxycytidine; Choline sulfate; Cyclomaltodextrin; alpha,alpha-Trehalose; Orthophosphoric monoester; Hydroxyproline; Inositol 1-phosphate; 4-Trimethylammoniobutanoate; 4-Amino-5-hydroxymethyl-2-methylpyrimidine; Sodium cation; Cyanate; D-Allose; Phthalate; Xylobiose; Bacitracin; Chitobiose; Nopaline; D-Rhamnose; Xanthosine; Lipoprotein; Maltotriose; Maltodextrin; Oleandomycin; Isomaltotriose; Digalacturonate; 2-Aminoethylphosphonate; Galactose oligosaccharide; Methyl beta-D-galactoside; (E)-4-(Trimethylammonio)but-2-enoate; Octopine; Ciprofloxacin; Melibiose; Deoxyinosine; Vitamin B12; Fe(III)hydroxamate; Fe(III)dicitrate; Fe-enterobactin; Molybdate; Norfloxacin; Capsular polysaccharide; Lipo-oligosaccharide; Teichoic acid; Hemine; Sparfloxacin; Moxifloxacin; Polymyxin B; Colistin sulfate; Fe2+; Fe3+; Alkanesulfonate; Coelichelin; AI-2; Mannopine; Nickel(2+); N-Formyl-4-amino-5-aminomethyl-2-methylpyrimidine; alpha-1,5-L-Arabinobiose; alpha-1,5-L-Arabinotriose; alpha-1,5-L-Arabinotetraose; Aldotetraouronic acid; Tungstate; D-Galactofuranose; S-Methyl-L-cysteine; Maltotetraose
